# Protein homeostasis > ubiquitin-proteasome system > ubiquitin-fold protein conjugation > Cullin-based ubiquitylation complexes

Organism: Fragaria vesca
Source: MapMan bin assignment (PLAZA 5.0)

Protein homeostasis > ubiquitin-proteasome system > ubiquitin-fold protein conjugation > Cullin-based ubiquitylation complexes > SKP1-CUL1-FBX (SCF) E3 ubiquitin ligase complexes (159):
FvH4_1g00760, FvH4_1g02260, FvH4_1g03000, FvH4_1g04511, FvH4_1g04521, FvH4_1g08281, FvH4_1g09021, FvH4_1g11300, FvH4_1g11320, FvH4_1g13150, FvH4_1g13860, FvH4_1g16240, FvH4_1g16660, FvH4_1g17560, FvH4_1g17570, FvH4_1g17581, FvH4_1g18470, FvH4_1g18480, FvH4_1g19570, FvH4_1g19580, FvH4_1g19910, FvH4_1g20520, FvH4_1g22270, FvH4_1g22290, FvH4_1g29150,
FvH4_2g01070, FvH4_2g01610, FvH4_2g01630, FvH4_2g03310, FvH4_2g05250, FvH4_2g08290, FvH4_2g14090, FvH4_2g15180, FvH4_2g15790, FvH4_2g20440, FvH4_2g22510, FvH4_2g23930, FvH4_2g25090, FvH4_2g26290, FvH4_2g27090, FvH4_2g33740, FvH4_2g36710, FvH4_2g37370, FvH4_2g38100, FvH4_2g41451, FvH4_3g03940, FvH4_3g03990, FvH4_3g04020, FvH4_3g05230, FvH4_3g07431,
FvH4_3g10414, FvH4_3g12960, FvH4_3g14701, FvH4_3g14710, FvH4_3g14720, FvH4_3g14730, FvH4_3g14952, FvH4_3g14954, FvH4_3g15782, FvH4_3g15810, FvH4_3g18082, FvH4_3g18231, FvH4_3g18860, FvH4_3g18911, FvH4_3g18972, FvH4_3g19151, FvH4_3g22682, FvH4_3g22690, FvH4_3g24880, FvH4_3g27720, FvH4_3g32340, FvH4_3g33320, FvH4_3g39330, FvH4_3g39860, FvH4_3g39980,
FvH4_3g39990, FvH4_3g40020, FvH4_3g40031, FvH4_3g40040, FvH4_3g40660, FvH4_3g40851, FvH4_3g41370, FvH4_3g42321, FvH4_3g42460, FvH4_3g45161, FvH4_4g04631, FvH4_4g09850, FvH4_4g10900, FvH4_4g13100, FvH4_4g17393, FvH4_4g17732, FvH4_4g20690, FvH4_4g24300, FvH4_4g28670, FvH4_4g32891, FvH4_5g05440, FvH4_5g08560, FvH4_5g08570, FvH4_5g11823, FvH4_5g11830,
FvH4_5g16160, FvH4_5g19660, FvH4_5g19691, FvH4_5g19701, FvH4_5g19702, FvH4_5g20811, FvH4_5g22600, FvH4_5g27040, FvH4_5g29420, FvH4_5g29550, FvH4_5g30320, FvH4_5g34420, FvH4_5g36830, FvH4_5g36840, FvH4_5g37750, FvH4_5g38210, FvH4_6g06880, FvH4_6g10500, FvH4_6g11010, FvH4_6g14790, FvH4_6g14900, FvH4_6g14972, FvH4_6g14980, FvH4_6g14991, FvH4_6g14993,
FvH4_6g16570, FvH4_6g18580, FvH4_6g18890, FvH4_6g19961, FvH4_6g27880, FvH4_6g33181, FvH4_6g33740, FvH4_6g37110, FvH4_6g39180, FvH4_6g39910, FvH4_6g40000, FvH4_6g40002, FvH4_6g40030, FvH4_6g40070, FvH4_6g46160, FvH4_6g47020, FvH4_6g47430, FvH4_7g02520, FvH4_7g02750, FvH4_7g08973, FvH4_7g09411, FvH4_7g09840, FvH4_7g12780, FvH4_7g12820, FvH4_7g14191,
FvH4_7g14420, FvH4_7g15730, FvH4_7g18841, FvH4_7g25410, FvH4_7g25790, FvH4_7g29890, FvH4_7g30600, FvH4_7g32350, FvH4_7g33400

Protein homeostasis > ubiquitin-proteasome system > ubiquitin-fold protein conjugation > Cullin-based ubiquitylation complexes > CUL3-BTB E3 ubiquitin ligase complexes (23):
- FvH4_1g00430
- FvH4_1g17280
- FvH4_1g17440
- FvH4_1g17510
- FvH4_1g28561
- FvH4_2g04110
- FvH4_2g19060
- FvH4_2g24040
- FvH4_2g24980
- FvH4_2g27041
- FvH4_2g28021
- FvH4_3g42042
- FvH4_4g14240
- FvH4_4g31500
- FvH4_4g36690
- FvH4_5g03751
- FvH4_5g06740
- FvH4_5g25720
- FvH4_6g18170
- FvH4_6g48910
- FvH4_7g15752
- FvH4_7g23081
- FvH4_7g25521

Protein homeostasis > ubiquitin-proteasome system > ubiquitin-fold protein conjugation > Cullin-based ubiquitylation complexes > CUL4-DDB1 E3 ubiquitin ligase complexes (12):
FvH4_7g04420, FvH4_5g22570, FvH4_2g15750, FvH4_5g04010, FvH4_3g01260, FvH4_7g15970, FvH4_3g19920, FvH4_5g35830, FvH4_3g05480, FvH4_2g20290, FvH4_3g45321, FvH4_3g09700

Identifier: 19.2.2.8
Parent bin: Protein homeostasis > ubiquitin-proteasome system > ubiquitin-fold protein conjugation
Child terms with annotated genes: Protein homeostasis > ubiquitin-proteasome system > ubiquitin-fold protein conjugation > Cullin-based ubiquitylation complexes > SKP1-CUL1-FBX (SCF) E3 ubiquitin ligase complexes (159); Protein homeostasis > ubiquitin-proteasome system > ubiquitin-fold protein conjugation > Cullin-based ubiquitylation complexes > CUL3-BTB E3 ubiquitin ligase complexes (23); Protein homeostasis > ubiquitin-proteasome system > ubiquitin-fold protein conjugation > Cullin-based ubiquitylation complexes > CUL4-DDB1 E3 ubiquitin ligase complexes (12)
